IMP biosynthesis via salvage pathway in Mesorhizobium australicum

Class: Purine metabolism. Proteins placed by automatic annotation (unreviewed entries).

Sub-pathway: IMP from hypoxanthine
Step 1 of 1: hypoxanthine phosphoribosyltransferase (EC 2.4.2.8). Genes: SAMN02982922_5716 (A0A1X7PY76)
  GMP + diphosphate = guanine + 5-phospho-alpha-D-ribose 1-diphosphate [RHEA:25424]
  IMP + diphosphate = hypoxanthine + 5-phospho-alpha-D-ribose 1-diphosphate [RHEA:17973]
